Organism: Mycobacterium tuberculosis H37Ra. Proteins placed by automatic annotation (unreviewed entries).

Sub-pathway: N(1)-(5-phospho-D-ribosyl)glycinamide from 5-phospho-alpha-D-ribose 1-diphosphate
Step 1 of 2: amidophosphoribosyltransferase (EC 2.4.2.14). Genes: purF (MRA_0818, A5U0J7)
  5-phospho-beta-D-ribosylamine + L-glutamate + diphosphate = 5-phospho-alpha-D-ribose 1-diphosphate + L-glutamine + H2O [RHEA:14905]
Step 2 of 2: phosphoribosylamine--glycine ligase (EC 6.3.4.13). Genes: purD (MRA_0781, A5U0G0)
  5-phospho-beta-D-ribosylamine + glycine + ATP = N(1)-(5-phospho-beta-D-ribosyl)glycinamide + ADP + phosphate + H(+) [RHEA:17453]

Sub-pathway: N(2)-formyl-N(1)-(5-phospho-D-ribosyl)glycinamide from N(1)-(5-phospho-D-ribosyl)glycinamide (10-formyl THF route)
Step 1 of 1: phosphoribosylglycinamide formyltransferase 1 (EC 2.1.2.2). Genes: purN (MRA_0963, A5U0Z6)
  N(1)-(5-phospho-beta-D-ribosyl)glycinamide + (6R)-10-formyltetrahydrofolate = N(2)-formyl-N(1)-(5-phospho-beta-D-ribosyl)glycinamide + (6S)-5,6,7,8-tetrahydrofolate + H(+) [RHEA:15053]

Sub-pathway: 5-amino-1-(5-phospho-D-ribosyl)imidazole from N(2)-formyl-N(1)-(5-phospho-D-ribosyl)glycinamide
Step 1 of 2: phosphoribosylformylglycinamidine synthase (EC 6.3.5.3). Genes: purS (MRA_0797, A5U0H6)
  N(2)-formyl-N(1)-(5-phospho-beta-D-ribosyl)glycinamide + L-glutamine + ATP + H2O = 2-formamido-N(1)-(5-O-phospho-beta-D-ribosyl)acetamidine + L-glutamate + ADP + phosphate + H(+) [RHEA:17129]
Step 1 of 2: phosphoribosylformylglycinamidine synthase (EC 6.3.5.3); glutaminase (EC 3.5.1.2). Genes: purQ (MRA_0798, A5U0H7)
  N(2)-formyl-N(1)-(5-phospho-beta-D-ribosyl)glycinamide + L-glutamine + ATP + H2O = 2-formamido-N(1)-(5-O-phospho-beta-D-ribosyl)acetamidine + L-glutamate + ADP + phosphate + H(+) [RHEA:17129]
  L-glutamine + H2O = L-glutamate + NH4(+) [RHEA:15889]
Step 2 of 2: phosphoribosylformylglycinamidine cyclo-ligase (EC 6.3.3.1). Genes: purM (MRA_0819, A5U0J8)
  2-formamido-N(1)-(5-O-phospho-beta-D-ribosyl)acetamidine + ATP = 5-amino-1-(5-phospho-beta-D-ribosyl)imidazole + ADP + phosphate + H(+) [RHEA:23032]

Sub-pathway: 5-amino-1-(5-phospho-D-ribosyl)imidazole-4-carboxylate from 5-amino-1-(5-phospho-D-ribosyl)imidazole (N5-CAIR route)
Step 1 of 2: 5-(carboxyamino)imidazole ribonucleotide synthase (EC 6.3.4.18). Genes: purK (MRA_3317, A5U7V0)
  5-amino-1-(5-phospho-beta-D-ribosyl)imidazole + hydrogencarbonate + ATP = 5-carboxyamino-1-(5-phospho-D-ribosyl)imidazole + ADP + phosphate + 2 H(+) [RHEA:19317]
Step 2 of 2: 5-(carboxyamino)imidazole ribonucleotide mutase (EC 5.4.99.18). Genes: purE (MRA_3316, A5U7U9)
  5-carboxyamino-1-(5-phospho-D-ribosyl)imidazole + H(+) = 5-amino-1-(5-phospho-D-ribosyl)imidazole-4-carboxylate [RHEA:13193]

Sub-pathway: 5-amino-1-(5-phospho-D-ribosyl)imidazole-4-carboxamide from 5-amino-1-(5-phospho-D-ribosyl)imidazole-4-carboxylate
Step 2 of 2: adenylosuccinate lyase (EC 4.3.2.2). Genes: purB (MRA_0786, A5U0G5)
  N(6)-(1,2-dicarboxyethyl)-AMP = fumarate + AMP [RHEA:16853]
  (2S)-2-[5-amino-1-(5-phospho-beta-D-ribosyl)imidazole-4-carboxamido]succinate = 5-amino-1-(5-phospho-beta-D-ribosyl)imidazole-4-carboxamide + fumarate [RHEA:23920]

Sub-pathway: formate from 10-formyl-5,6,7,8-tetrahydrofolate
Step 1 of 1: formyltetrahydrofolate deformylase (EC 3.5.1.10). Genes: purU (MRA_2991, A5U6X2)
  (6R)-10-formyltetrahydrofolate + H2O = (6S)-5,6,7,8-tetrahydrofolate + formate + H(+) [RHEA:19833]

Pathway: IMP biosynthesis via de novo pathway (purine metabolism) in Mycobacterium tuberculosis H37Ra.
